Protoporphyrin-IX biosynthesis in Peptostreptococcus stomatis DSM 17678

Class: Porphyrin-containing compound metabolism. Proteins placed by automatic annotation (unreviewed entries).

Sub-pathway: coproporphyrinogen-III from 5-aminolevulinate
Step 1 of 4: porphobilinogen synthase (EC 4.2.1.24). Genes: hemB (HMPREF0634_0859, E0E4W4)
  2 5-aminolevulinate = porphobilinogen + 2 H2O + H(+) [RHEA:24064]
